[NiFe] hydrogenase maturation in Mycobacterium botniense

Class: Protein modification. Proteins placed by automatic annotation (unreviewed entries).

Member. Genes: hypF (MBOT_39720, A0A7I9Y3P8)
  C-terminal L-cysteinyl-[HypE protein] + carbamoyl phosphate + ATP + H2O = C-terminal S-carboxamide-L-cysteinyl-[HypE protein] + AMP + phosphate + diphosphate + H(+) [RHEA:55636]
